# Secondary metabolism > terpenoids > carotenoid biosynthesis > carotenes > phytoene desaturase (PDS)

Organism: Chenopodium quinoa
Source: MapMan bin assignment (PLAZA 5.0)

Genes assigned to this bin (2):
- LOC110688003 (15-cis-phytoene desaturase, chloroplastic/chromoplastic-like)
- LOC110726682 (15-cis-phytoene desaturase, chloroplastic/chromoplastic-like)

Identifier: 9.1.6.1.2
Parent bin: Secondary metabolism > terpenoids > carotenoid biosynthesis > carotenes
